MapMan bin: Solute transport > carrier-mediated transport > VIT family > metal cation transporter (MEB)
Species: Zostera marina
Database: MapMan bin assignment (PLAZA 5.0)
Identifier: 24.2.12.2
Parent bin: Solute transport > carrier-mediated transport > VIT family

Genes assigned to this bin (1):
- Zosma01g04640
